# Nutrient uptake > metal homeostasis > iron > iron storage > non-haem ferritin

Organism: Prasinoderma coloniale
Source: MapMan bin assignment (PLAZA 5.0)

Genes assigned to this bin (3):
- PRCOL_00000267
- PRCOL_00004420
- PRCOL_00005013

Identifier: 25.4.2.4.1
Parent bin: Nutrient uptake > metal homeostasis > iron > iron storage
